A KEGG organism pathway
Organism: Empedobacter stercoris (Prokaryotes > Bacteria > Bacteroidota > Empedobacter)
The steps and any description are KEGG's general ones. This genome's genes are matched to them by orthology.

Reactions:
  L-Tyrosine => L-Tyrosyl-tRNA(Tyr). ATP + L-Tyrosine + tRNA(Tyr) <=> AMP + Diphosphate + L-Tyrosyl-tRNA(Tyr) (R02918, EC 6.1.1.1). Catalysed by tyrosyl-tRNA synthetase: HNV03_06430, HNV03_10490.
  L-Alanine => L-Alanyl-tRNA. ATP + L-Alanine + tRNA(Ala) <=> AMP + Diphosphate + L-Alanyl-tRNA (R03038, EC 6.1.1.7). Catalysed by alanyl-tRNA synthetase: alaS (HNV03_13320).
  L-Arginine => L-Arginyl-tRNA(Arg). ATP + L-Arginine + tRNA(Arg) <=> AMP + Diphosphate + L-Arginyl-tRNA(Arg) (R03646, EC 6.1.1.19). Catalysed by arginyl-tRNA synthetase: HNV03_06160.
  L-Asparagine => L-Asparaginyl-tRNA(Asn). ATP + L-Asparagine + tRNA(Asn) <=> AMP + Diphosphate + L-Asparaginyl-tRNA(Asn) (R03648, EC 6.1.1.22). Catalysed by asparaginyl-tRNA synthetase: asnS (HNV03_06090).
  L-Cysteine => L-Cysteinyl-tRNA(Cys). ATP + L-Cysteine + tRNA(Cys) <=> AMP + Diphosphate + L-Cysteinyl-tRNA(Cys) (R03650, EC 6.1.1.16). Catalysed by cysteinyl-tRNA synthetase: HNV03_10045.
  L-Glutamine => Glutaminyl-tRNA. ATP + L-Glutamine + tRNA(Gln) <=> AMP + Diphosphate + Glutaminyl-tRNA (R03652, EC 6.1.1.18). Catalysed by glutaminyl-tRNA synthetase: HNV03_10330.
  Glycine => Glycyl-tRNA(Gly). ATP + Glycine + tRNA(Gly) <=> AMP + Diphosphate + Glycyl-tRNA(Gly) (R03654, EC 6.1.1.14). Catalysed by glycyl-tRNA synthetase: HNV03_02500.
  L-Histidine => L-Histidyl-tRNA(His). ATP + L-Histidine + tRNA(His) <=> AMP + Diphosphate + L-Histidyl-tRNA(His) (R03655, EC 6.1.1.21). Catalysed by histidyl-tRNA synthetase: HNV03_10430.
  L-Isoleucine => L-Isoleucyl-tRNA(Ile). ATP + L-Isoleucine + tRNA(Ile) <=> AMP + Diphosphate + L-Isoleucyl-tRNA(Ile) (R03656, EC 6.1.1.5). Catalysed by isoleucyl-tRNA synthetase: HNV03_08390.
  L-Leucine => L-Leucyl-tRNA. ATP + L-Leucine + tRNA(Leu) <=> AMP + Diphosphate + L-Leucyl-tRNA (R03657, EC 6.1.1.4). Catalysed by leucyl-tRNA synthetase: HNV03_11145.
  L-Lysine => L-Lysyl-tRNA. ATP + L-Lysine + tRNA(Lys) <=> AMP + Diphosphate + L-Lysyl-tRNA (R03658, EC 6.1.1.6). Catalysed by lysyl-tRNA synthetase, class II: lysS (HNV03_07370).
  L-Methionine => L-Methionyl-tRNA. ATP + L-Methionine + tRNA(Met) <=> AMP + Diphosphate + L-Methionyl-tRNA (R03659, EC 6.1.1.10). Catalysed by methionyl-tRNA synthetase: metG (HNV03_11030).
  L-Methionyl-tRNA + 10-Formyltetrahydrofolate <=> Tetrahydrofolate + N-Formylmethionyl-tRNA (R03940, EC 2.1.2.9). Catalysed by methionyl-tRNA formyltransferase: HNV03_06380, HNV03_12290.
  L-Phenylalanine => L-Phenylalanyl-tRNA(Phe). ATP + L-Phenylalanine + tRNA(Phe) <=> AMP + Diphosphate + L-Phenylalanyl-tRNA(Phe) (R03660, EC 6.1.1.20). Catalysed by phenylalanyl-tRNA synthetase alpha chain: pheS (HNV03_12350); phenylalanyl-tRNA synthetase beta chain: HNV03_09050.
  L-Proline => L-Prolyl-tRNA(Pro). ATP + L-Proline + tRNA(Pro) <=> AMP + Diphosphate + L-Prolyl-tRNA(Pro) (R03661, EC 6.1.1.15). Catalysed by prolyl-tRNA synthetase: HNV03_09430.
  L-Serine => L-Seryl-tRNA(Ser). ATP + L-Serine + tRNA(Ser) <=> AMP + Diphosphate + L-Seryl-tRNA(Ser) (R03662, EC 6.1.1.11). Catalysed by seryl-tRNA synthetase: serS (HNV03_11640).
  L-Threonine => L-Threonyl-tRNA(Thr). ATP + L-Threonine + tRNA(Thr) <=> AMP + Diphosphate + L-Threonyl-tRNA(Thr) (R03663, EC 6.1.1.3). Catalysed by threonyl-tRNA synthetase: thrS (HNV03_12960).
  L-Tryptophan => L-Tryptophanyl-tRNA(Trp). ATP + L-Tryptophan + tRNA(Trp) <=> AMP + Diphosphate + L-Tryptophanyl-tRNA(Trp) (R03664, EC 6.1.1.2). Catalysed by tryptophanyl-tRNA synthetase: trpS (HNV03_07210).
  L-Valine => L-Valyl-tRNA(Val). ATP + L-Valine + tRNA(Val) <=> AMP + Diphosphate + L-Valyl-tRNA(Val) (R03665, EC 6.1.1.9). Catalysed by valyl-tRNA synthetase: HNV03_04755.
  L-Aspartate => L-Aspartyl-tRNA(Asp). tRNA(Asp) + L-Aspartate + ATP <=> L-Aspartyl-tRNA(Asp) + Diphosphate + AMP (R05577, EC 6.1.1.12). Catalysed by aspartyl-tRNA synthetase: aspS (HNV03_03375).
  L-Serine => L-Seryl-tRNA(Sec). ATP + L-Serine + tRNA(Sec) <=> AMP + Diphosphate + L-Seryl-tRNA(Sec) (R08218, EC 6.1.1.11). Catalysed by seryl-tRNA synthetase: serS.

Other genes on the map:
  HNV03_00880: tRNA-Ala [K14218]
  HNV03_01275: tRNA-Ala [K14218]
  HNV03_03720: tRNA-Ala [K14218]
  HNV03_07385: tRNA-Ala [K14218]
  HNV03_09885: tRNA-Ala [K14218]
  HNV03_11715: tRNA-Ala [K14218]
  HNV03_12920: tRNA-Ala [K14218]
  HNV03_06790: tRNA-Arg [K14219]
  HNV03_06955: tRNA-Arg [K14219]
  HNV03_10410: tRNA-Arg [K14219]
  HNV03_10670: tRNA-Arg [K14219]
  HNV03_11335: tRNA-Arg [K14219]
  HNV03_11485: tRNA-Asn [K14220]
  HNV03_11490: tRNA-Asn [K14220]
  HNV03_11535: tRNA-Asn [K14220]
  HNV03_13350: tRNA-Asp [K14221]
  HNV03_13355: tRNA-Asp [K14221]
  HNV03_13360: tRNA-Asp [K14221]
  HNV03_13365: tRNA-Asp [K14221]
  HNV03_12835: tRNA-Cys [K14222]
  HNV03_02375: tRNA-Gln [K14223]
  HNV03_02380: tRNA-Gln [K14223]
  HNV03_02385: tRNA-Gln [K14223]
  HNV03_12780: tRNA-Glu [K14224]
  HNV03_12790: tRNA-Glu [K14224]
  HNV03_12795: tRNA-Glu [K14224]
  HNV03_12800: tRNA-Glu [K14224]
  HNV03_00075: tRNA-Gly [K14225]
  HNV03_01040: tRNA-Gly [K14225]
  HNV03_08835: tRNA-Gly [K14225]
  HNV03_08845: tRNA-Gly [K14225]
  HNV03_08915: tRNA-Gly [K14225]
  HNV03_08925: tRNA-Gly [K14225]
  HNV03_03160: tRNA-His [K14226]
  HNV03_03165: tRNA-His [K14226]
  HNV03_03170: tRNA-His [K14226]
  HNV03_00875: tRNA-Ile [K14227]
  HNV03_01270: tRNA-Ile [K14227]
  HNV03_03715: tRNA-Ile [K14227]
  HNV03_07390: tRNA-Ile [K14227]
  HNV03_09890: tRNA-Ile [K14227]
  HNV03_11720: tRNA-Ile [K14227]
  HNV03_12915: tRNA-Ile [K14227]
  HNV03_01045: tRNA-Leu [K14228]
  HNV03_08840: tRNA-Leu [K14228]
  HNV03_08850: tRNA-Leu [K14228]
  HNV03_08920: tRNA-Leu [K14228]
  HNV03_10890: tRNA-Leu [K14228]
  HNV03_13095: tRNA-Leu [K14228]
  HNV03_07800: tRNA-Lys [K14229]
  HNV03_07815: tRNA-Lys [K14229]
  HNV03_07820: tRNA-Lys [K14229]
  HNV03_07825: tRNA-Lys [K14229]
  HNV03_07830: tRNA-Lys [K14229]
  HNV03_07835: tRNA-Lys [K14229]
  HNV03_01810: tRNA-Ile [K14230]
  HNV03_05950: tRNA-Met [K14230]
  HNV03_09755: tRNA-Met [K14230]
  HNV03_10705: tRNA-Met [K14230]
  HNV03_10710: tRNA-Met [K14230]
  HNV03_11315: tRNA-Phe [K14231]
  HNV03_11365: tRNA-Phe [K14231]
  HNV03_06960: tRNA-Pro [K14232]
  HNV03_10660: tRNA-Pro [K14232]
  HNV03_10665: tRNA-Pro [K14232]
  HNV03_10680: tRNA-Pro [K14232]
  HNV03_01505: tRNA-Ser [K14233]
  HNV03_02030: tRNA-Ser [K14233]
  HNV03_02600: tRNA-Ser [K14233]
  HNV03_06965: tRNA-Ser [K14233]
  HNV03_10675: tRNA-Ser [K14233]
  HNV03_00065: tRNA-Thr [K14234]
  HNV03_02530: tRNA-Thr [K14234]
  HNV03_02540: tRNA-Thr [K14234]
  HNV03_02545: tRNA-Thr [K14234]
  HNV03_00085: tRNA-Trp [K14235]
  HNV03_00070: tRNA-Tyr [K14236]
  HNV03_02535: tRNA-Tyr [K14236]
  HNV03_02550: tRNA-Tyr [K14236]
  HNV03_08355: tRNA-Val [K14237]
  HNV03_08360: tRNA-Val [K14237]
  HNV03_08365: tRNA-Val [K14237]
  HNV03_08370: tRNA-Val [K14237]

The pathway described above: Aminoacyl-tRNA biosynthesis - Empedobacter stercoris
KEGG pathway este00970
Class: Genetic Information Processing > Translation
